A KEGG organism pathway
Organism: Pseudomonas bubulae (Prokaryotes > Bacteria > other Gammaproteobacteria > Pseudomonas)
Genes are placed on KEGG's reference pathway by orthology. The organism may not use every step.
Only part of this genome's gene assignments is listed here.

[Reactions]
1D-myo-Inositol 3-phosphate => myo-Inositol. 1D-myo-Inositol 3-phosphate + H2O <=> myo-Inositol + Orthophosphate (R01187, EC 3.1.3.25). Catalysed by myo-inositol-1(or 4)-monophosphatase: suhB (V6B39_08750).
Inositol 1-phosphate => myo-Inositol. Inositol 1-phosphate + H2O <=> myo-Inositol + Orthophosphate (R01185, EC 3.1.3.25). Catalysed by myo-inositol-1(or 4)-monophosphatase: suhB.
Glycerone phosphate => D-Glyceraldehyde 3-phosphate. D-Glyceraldehyde 3-phosphate <=> Glycerone phosphate (R01015, EC 5.3.1.1). Catalysed by triosephosphate isomerase (TIM): tpiA (V6B39_00245).
myo-Inositol 4-phosphate => myo-Inositol. myo-Inositol 4-phosphate + H2O <=> myo-Inositol + Orthophosphate (R01186, EC 3.1.3.25). Catalysed by myo-inositol-1(or 4)-monophosphatase: suhB.
Phytic acid => Inositol 1,2,3,5,6-pentakisphosphate. Phytic acid + H2O <=> Inositol 1,2,3,5,6-pentakisphosphate + Orthophosphate (R03372, EC 3.1.3.26). Catalysed by 4-phytase / acid phosphatase: V6B39_21030.

The pathway described above: Inositol phosphate metabolism - Pseudomonas bubulae
KEGG pathway pbub00562
Class: Metabolism > Carbohydrate metabolism
